One subsystem of 1982626.4 (emmamglass/ProbioticsAndWomensHealth), a genome-scale metabolic model of Faecalibacillus intestinalis: 5 reactions and 4 genes.
The model file names no subsystems; reactions are grouped by the subsystem or pathway that their identifiers have in BiGG, VMH, KEGG or MetaCyc, so a group may be only a fragment of its pathway.
Gene identifiers with a prefix, such as bacc:BRDCF_p905, appear to be sequence matches in KEGG and can belong to other species.

1. Udp-2,3-Bis(3-Hydroxytetradecanoyl)Glucosamine:2,3-Bis-(3-Hydroxytetradecanoyl)-Alpha-D-Glucosaminyl-1-Phosphate 2,3-Bis(3-Hydroxytetradecanoyl)-Glucosaminyltransferase, EC 2.4.1.182
   UDP-2,3-bis(3-hydroxytetradecanoyl)glucosamine + Lipid X <-> Lipid A disaccharide + UDP  (cytosol)
   Genes: bacc:BRDCF_p905

2. D-Glycero-Alpha-D-Manno-Heptose 1,7-Bisphosphate 7-Phosphohydrolase, EC 3.1.3.83
   (5R)-5-[(1R)-1-hydroxy-2-(phosphonatooxy)ethyl]-1-O-phosphonato-alpha-D-lyxopyranose + H2O <-> 1-O-phosphonato-D-glycero-alpha-D-manno-heptopyranose + Phosphate  (cytosol)
   Genes: hals:D7D81_11300

3. D-Glycero-Beta-D-Manno-Heptose 1,7-Bisphosphate 7-Phosphohydrolase, EC 3.1.3.82
   D-Glycero-D-manno-heptose1-7-bisphosphate + H2O <-> D-Glycero-D-manno-heptose1-phosphate + Phosphate  (cytosol)
   Genes: hals:D7D81_11300

4. LpxC deacetylase, EC 3.5.1.108
   UDP-3-O-(beta-hydroxymyristoyl)-N-acetylglucosamine + H2O <-> Acetate + UDP-3-O-(beta-hydroxymyristoyl)-D-glucosamine  (cytosol)
   Genes: bpo:BP951000_0642

5. Endotoxin Synthesis (myristoyl transferase), EC 2.3.1.-
   kdo2-lipid a + ACP <-> Lauroyl-KDO2-lipid IV(A) + Myristoyl-ACP  (cytosol)
   Genes: btrh:F543_17070

Genes: bacc:BRDCF_p905, hals:D7D81_11300, bpo:BP951000_0642, btrh:F543_17070

Subsystem: Lipopolysaccharide biosynthesis